Gut microbiome atlas model msp_1185: Chlorocyclohexane and chlorobenzene degradation
Organism: unclassified Clostridiales 2 (metagenomic species pangenome msp_1185)
4 reactions.
The model file names no subsystems; reactions are grouped by the subsystem or pathway that their identifiers have in BiGG, VMH, KEGG or MetaCyc, so a group may be only a fragment of its pathway.

1. 1,3,4,6-Tetrachloro-1,4-cyclohexadiene chlorohydrolase, EC 3.8.1.5
   H2O + 1,3,4,6-Tetrachloro-1,4-cyclohexadiene <-> H+ + Cl- + 2,4,5-Trichloro-2,5-cyclohexadiene-1-ol  (cytosol)

2. rxn03671, EC 3.8.1.5
   H2O + 2,4,5-Trichloro-2,5-cyclohexadiene-1-ol <-> H+ + Cl- + 2,5-Dichloro-2,5-cyclohexadiene-1,4-diol  (cytosol)

3. beta-hexachlorocyclohexane halidohydrolase, EC 3.8.1.5
   H2O + beta-BHC <-> H+ + Cl- + beta-2,3,4,5,6-Pentachlorocyclohexanol  (cytosol)

4. beta-2,3,4,5,6-Pentachlorocyclohexanol halidohydrolase, EC 3.8.1.5
   H2O + beta-2,3,4,5,6-Pentachlorocyclohexanol <-> H+ + Cl- + beta-2,3,5,6-Tetrachloro-1,4-cyclohexanediol  (cytosol)